Peptidoglycan biosynthesis in Roseospira marina

Class: Cell wall biogenesis. Proteins placed by automatic annotation (unreviewed entries).

Member: D-alanine--D-alanine ligase (EC 6.3.2.4). Genes: ddl (F1188_15295, A0A5M6IA12)
  2 D-alanine + ATP = D-alanyl-D-alanine + ADP + phosphate + H(+) [RHEA:11224]
Member: UDP-N-acetylmuramate dehydrogenase (EC 1.3.1.98). Genes: murB (F1188_15290, A0A5M6I8I8)
  UDP-N-acetyl-alpha-D-muramate + NADP(+) = UDP-N-acetyl-3-O-(1-carboxyvinyl)-alpha-D-glucosamine + NADPH + H(+) [RHEA:12248]
Member: UDP-N-acetylmuramoyl-L-alanine--D-glutamate ligase (EC 6.3.2.9). Genes: murD (F1188_15270, A0A5M6IA67)
  UDP-N-acetyl-alpha-D-muramoyl-L-alanine + D-glutamate + ATP = UDP-N-acetyl-alpha-D-muramoyl-L-alanyl-D-glutamate + ADP + phosphate + H(+) [RHEA:16429]
Member: UDP-N-acetylglucosamine 1-carboxyvinyltransferase (EC 2.5.1.7). Genes: murA (F1188_18325, A0A5M6I7W1)
  phosphoenolpyruvate + UDP-N-acetyl-alpha-D-glucosamine = UDP-N-acetyl-3-O-(1-carboxyvinyl)-alpha-D-glucosamine + phosphate [RHEA:18681]
Member: UDP-N-acetylmuramate--L-alanine ligase (EC 6.3.2.8). Genes: murC (F1188_15285, A0A5M6I8Q3)
  UDP-N-acetyl-alpha-D-muramate + L-alanine + ATP = UDP-N-acetyl-alpha-D-muramoyl-L-alanine + ADP + phosphate + H(+) [RHEA:23372]
Member: UDP-N-acetylmuramoyl-L-alanyl-D-glutamate--2,6-diaminopimelate ligase (EC 6.3.2.13). Genes: murE (F1188_15255, A0A5M6IA06)
  UDP-N-acetyl-alpha-D-muramoyl-L-alanyl-D-glutamate + meso-2,6-diaminopimelate + ATP = UDP-N-acetyl-alpha-D-muramoyl-L-alanyl-gamma-D-glutamyl-meso-2,6-diaminopimelate + ADP + phosphate + H(+) [RHEA:23676]
Member: peptidoglycan glycosyltransferase (EC 2.4.99.28). Genes: F1188_18910 (A0A5M6I7I6), pbpC (F1188_14095, A0A5M6I981), rodA (F1188_13595, A0A5M6I9L9), mtgA (F1188_11450, A0A5M6ICQ6), F1188_01665 (A0A5M6II35)
  [GlcNAc-(1->4)-Mur2Ac(oyl-L-Ala-gamma-D-Glu-L-Lys-D-Ala-D-Ala)](n)-di-trans,octa-cis-undecaprenyl diphosphate + beta-D-GlcNAc-(1->4)-Mur2Ac(oyl-L-Ala-gamma-D-Glu-L-Lys-D-Ala-D-Ala)-di-trans,octa-cis-undecaprenyl diphosphate = [GlcNAc-(1->4)-Mur2Ac(oyl-L-Ala-gamma-D-Glu-L-Lys-D-Ala-D-Ala)](n+1)-di-trans,octa-cis-undecaprenyl diphosphate + di-trans,octa-cis-undecaprenyl diphosphate + H(+) [RHEA:23708]
Member: UDP-N-acetylmuramoyl-tripeptide--D-alanyl-D-alanine ligase (EC 6.3.2.10). Genes: murF (F1188_15260, A0A5M6I8J4)
  D-alanyl-D-alanine + UDP-N-acetyl-alpha-D-muramoyl-L-alanyl-gamma-D-glutamyl-meso-2,6-diaminopimelate + ATP = UDP-N-acetyl-alpha-D-muramoyl-L-alanyl-gamma-D-glutamyl-meso-2,6-diaminopimeloyl-D-alanyl-D-alanine + ADP + phosphate + H(+) [RHEA:28374]
Member: phospho-N-acetylmuramoyl-pentapeptide-transferase (EC 2.7.8.13). Genes: mraY (F1188_15265, A0A5M6I8Q6)
  UDP-N-acetyl-alpha-D-muramoyl-L-alanyl-gamma-D-glutamyl-meso-2,6-diaminopimeloyl-D-alanyl-D-alanine + di-trans,octa-cis-undecaprenyl phosphate = di-trans,octa-cis-undecaprenyl diphospho-N-acetyl-alpha-D-muramoyl-L-alanyl-D-glutamyl-meso-2,6-diaminopimeloyl-D-alanyl-D-alanine + UMP [RHEA:28386]
Member: undecaprenyldiphospho-muramoylpentapeptide beta-N-acetylglucosaminyltransferase (EC 2.4.1.227). Genes: murG (F1188_15280, A0A5M6I8N2)
  di-trans,octa-cis-undecaprenyl diphospho-N-acetyl-alpha-D-muramoyl-L-alanyl-D-glutamyl-meso-2,6-diaminopimeloyl-D-alanyl-D-alanine + UDP-N-acetyl-alpha-D-glucosamine = di-trans,octa-cis-undecaprenyl diphospho-[N-acetyl-alpha-D-glucosaminyl-(1->4)]-N-acetyl-alpha-D-muramoyl-L-alanyl-D-glutamyl-meso-2,6-diaminopimeloyl-D-alanyl-D-alanine + UDP + H(+) [RHEA:31227]
Other members. Genes: murJ (F1188_13815, A0A5M6I9D7), F1188_01465 (A0A5M6IGM7), F1188_00300 (A0A5M6II25)
